Pathway: Efferocytosis - Chrysoperla carnea
KEGG pathway ccrn04148
Organism: Chrysoperla carnea (Eukaryotes > Animals > Insects > other Insecta)
Genes are placed on KEGG's reference pathway by orthology. The organism may not use every step.
Class: Cellular Processes > Transport and catabolism

Interactions and regulation (reference wiring, genes placed by orthology):
  123291062 [CASP3] inhibits ATP8A.
  ATP8A binds CDC50.
  ATP8A changes state to Phosphatidylserine.
  123300142 [ANO4] changes state to Phosphatidylserine.
  123301375 [CALR] binds LRP1.
  LRP1 binds 123300846 [GULP1].
  123300846 [GULP1] activates Mtl/123296989 [RAC1].
  Mtl/123296989 [RAC1] activates 123298074 [ABCA1].
  drpr binds 123300846 [GULP1].
  Dsor1 phosphorylates rl.
  rl indirectly induces expression of SERCA.
  SERCA indirectly inhibits CaMKII.
  CaMKII phosphorylates 123305769 [P38].
  123305769 [P38] phosphorylates MAPk-Ak2.
  Crk activates mbc by binding.
  mbc activates Mtl/123296989 [RAC1].
  Rab5 binds Vps8 group (Vps8, Vps11, Vps16A, dor, car).
  Mkp3 inhibits rl.
  NAD+ activates Sirt1.
  Sirt1 activates exd.
  Vps11 group (Vps11, Vps16A, dor, car, Vps39, lt) binds Rab7.
  123297689 [LIPA]/123298831 [LIPA]/123300702 [LIPA] activates Eip78C.
  123305180 [LYPLA3] activates Eip78C.

Genes:
  RFeSP (123290611): cytochrome b-c1 complex subunit Rieske, mitochondrial [K00411; EC 7.1.1.8]
  123297689: lipase 3-like isoform X1 [K01052; EC 3.1.1.13]
  123298831: lipase 3-like [K01052; EC 3.1.1.13]
  123300702: lipase 3-like [K01052; EC 3.1.1.13]
  arg (123292187): arginase, hepatic [K01476; EC 3.5.3.1]
  123293575: ornithine decarboxylase 1-like [K01581; EC 4.1.1.17]
  123293583: ornithine decarboxylase 1-like [K01581; EC 4.1.1.17]
  123293592: ornithine decarboxylase 1-like [K01581; EC 4.1.1.17]
  123297380: ornithine decarboxylase-like [K01581; EC 4.1.1.17]
  123300558: ornithine decarboxylase 1-like [K01581; EC 4.1.1.17]
  123300559: ornithine decarboxylase 1-like [K01581; EC 4.1.1.17]
  123301364: ornithine decarboxylase 1-like [K01581; EC 4.1.1.17]
  123305846: ornithine decarboxylase-like [K01581; EC 4.1.1.17]
  123291062: caspase-6-like [K02187; EC 3.4.22.56]
  Dsor1 (123293365): dual specificity mitogen-activated protein kinase kinase dSOR1 isoform X1 [K04368; EC 2.7.12.2]
  rl (123295787): mitogen-activated protein kinase 1 [K04371; EC 2.7.11.24]
  123296989: ras-related protein Rac1 [K04392]
  Mtl (123305226): ras-related C3 botulinum toxin substrate 1 [K04392]
  123293993: caspase-like [K04397; EC 3.4.22.60]
  123298210: caspase-like [K04397; EC 3.4.22.60]
  123299277: caspase-1-like [K04397; EC 3.4.22.60]
  Crk (123302775): C-crk adapter molecule crk [K04438]
  123305769: mitogen-activated protein kinase p38b-like isoform X1 [K04441; EC 2.7.11.24]
  MAPk-Ak2 (123303112): MAP kinase-activated protein kinase 2 [K04443; EC 2.7.11.1]
  Mkp3 (123290567): dual specificity protein phosphatase Mpk3 isoform X1 [K04459; EC 3.1.3.16, 3.1.3.48]
  CaMKII (123298601): calcium/calmodulin-dependent protein kinase type II alpha chain isoform X1 [K04515; EC 2.7.11.17]
  LRP1 (123290889): low-density lipoprotein receptor-related protein 1 (alpha-2-macroglobulin receptor) [K04550]
  123297744: sphingosine kinase 2-like [K04718; EC 2.7.1.91]
  123298074: ATP-binding cassette, subfamily A (ABC1), member 1 [K05641]
  Fak (123294149): focal adhesion kinase 1 [K05725; EC 2.7.10.2]
  SERCA (123295730): calcium-transporting ATPase sarcoplasmic/endoplasmic reticulum type isoform X1 [K05853; EC 7.2.2.10]
  CrebB (123294469): cyclic AMP-responsive element-binding protein 1 isoform X1 [K05870]
  Tace (123305992): ADAM 17-like protease [K06059; EC 3.4.24.86]
  123305180: phospholipase A2 group XV-like isoform X1 [K06129; EC 3.1.1.5]
  123292762: disintegrin and metalloproteinase domain-containing protein 10-like [K06704; EC 3.4.24.81]
  kuz (123301277): disintegrin and metalloproteinase domain-containing protein 10 [K06704; EC 3.4.24.81]
  123305777: disintegrin and metalloproteinase domain-containing protein 10-like [K06704; EC 3.4.24.81]
  csw (123302697): tyrosine-protein phosphatase corkscrew [K07293; EC 3.1.3.48]
  123291420: solute carrier family 2, facilitated glucose transporter member 1-like isoform X1 [K07299]
  Rab14 (123301030): Ras-related protein Rab-14 [K07881]
  Rab5 (123301012): Ras-related protein Rab-5B [K07888]
  Rab7 (123298603): Ras-related protein Rab-7A [K07897; EC 3.6.5.2]
  123301375: calreticulin [K08057]
  sima (123294113): hypoxia-inducible factor 1-alpha isoform X1 [K08268]
  Eip78C (123295293): ecdysone-induced protein 78C [K08530]
  whd (123296817): carnitine O-palmitoyltransferase 1, liver isoform isoform X1 [K08765; EC 2.3.1.21]
  123302736: aryl hydrocarbon receptor nuclear translocator homolog [K09097]
  tgo (123306200): aryl hydrocarbon receptor nuclear translocator homolog [K09097]
  exd (123291800): homeobox protein extradenticle [K09355]
  Sirt1 (123297301): NAD-dependent protein deacetylase sirtuin-1 [K11411; EC 2.3.1.286]
  mbc (123305683): dedicator of cytokinesis protein 1 [K13708]
  ATP8A (123299018): probable phospholipid-transporting ATPase IA isoform X1 [K14802; EC 7.6.2.1]
  iPLA2-VIA (123299375): 85/88 kDa calcium-independent phospholipase A2 [K16343; EC 3.1.1.4]
  123300142: anoctamin-4 [K19499]
  Vps8 (123298154): vacuolar protein sorting-associated protein 8 [K20178]
  Vps11 (123301557): vacuolar protein sorting-associated protein 11 [K20179]
  Vps16A (123295935): vacuolar protein sorting-associated protein 16 [K20180]
  dor (123294655): vacuolar protein sorting-associated protein 18 [K20181]
  car (123299936): vacuolar protein sorting-associated protein 33A [K20182]
  Vps39 (123292199): Vam6/Vps39-like protein vacuolar protein sorting-associated protein 39 [K20183]
  lt (123291878): vacuolar protein sorting-associated protein 41 [K20184]
  123300846: PTB domain-containing engulfment adapter protein 1 [K23285]
  drpr (123299074): multiple epidermal growth factor-like domains protein 10/11 [K24068]
  CDC50 (123299592): cell cycle control protein 50 [K26935]
